Organism: Streptomyces liangshanensis. Proteins placed by automatic annotation (unreviewed entries).

Member: valine dehydrogenase (NAD(+)) (EC 1.4.1.23). Genes: HA039_18145 (A0A6G9H1H8)
  L-valine + NAD(+) + H2O = 3-methyl-2-oxobutanoate + NH4(+) + NADH + H(+) [RHEA:30763]

Pathway: L-valine degradation (amino-acid degradation) in Streptomyces liangshanensis.
